MapMan bin: Carbohydrate metabolism > oxidative pentose phosphate pathway > non-oxidative phase > ribose 5-phosphate isomerase
Species: Fragaria vesca
Database: MapMan bin assignment (PLAZA 5.0)
Identifier: 3.9.2.1
Parent bin: Carbohydrate metabolism > oxidative pentose phosphate pathway > non-oxidative phase

Genes assigned to this bin (3):
- FvH4_6g03160
- FvH4_4g32160
- FvH4_1g20420
